Pathway: Virion - Rotavirus - Lonchura striata (white-rumped munia)
KEGG pathway lsr03271
Organism: Lonchura striata (white-rumped munia) (Eukaryotes > Animals > Birds > Passeriformes)
The steps and any description are KEGG's general ones. This genome's genes are matched to them by orthology.
Class: Genetic Information Processing > Information processing in viruses

[Genes]
  ITGA2 (110483757): integrin alpha-2 isoform X1 [K06481]
  ITGB1 (110477312): integrin beta-1 isoform X1 [K05719]
